Organism: Dankookia rubra. Proteins placed by automatic annotation (unreviewed entries).

Member: dTDP-4-dehydrorhamnose 3,5-epimerase (EC 5.1.3.13). Genes: rfbC (E2C06_08470, A0A4R5QJM6)
  dTDP-4-dehydro-6-deoxy-alpha-D-glucose = dTDP-4-dehydro-beta-L-rhamnose [RHEA:16969]
Member: dTDP-4-dehydrorhamnose reductase (EC 1.1.1.133). Genes: rfbD (E2C06_08480, A0A4R5QJY0)
  dTDP-beta-L-rhamnose + NADP(+) = dTDP-4-dehydro-beta-L-rhamnose + NADPH + H(+) [RHEA:21796]

Pathway: dTDP-L-rhamnose biosynthesis (carbohydrate biosynthesis) in Dankookia rubra.
